Butanoate metabolism in Halobacillus salinus

Class: Lipid metabolism. Proteins placed by automatic annotation (unreviewed entries).

Other members. Genes: E4663_15645 (A0A4Z0GWB8)
